MapMan bin: Protein homeostasis > ubiquitin-proteasome system > N-degron pathways > Arg/N-degron pathway > N-terminal modification
Species: Oryza alta
Database: MapMan bin assignment (PLAZA 5.0)
Identifier: 19.2.1.2.1
Parent bin: Protein homeostasis > ubiquitin-proteasome system > N-degron pathways > Arg/N-degron pathway
Child terms with annotated genes: Protein homeostasis > ubiquitin-proteasome system > N-degron pathways > Arg/N-degron pathway > N-terminal modification > cysteine oxidase (PCO) (22); Protein homeostasis > ubiquitin-proteasome system > N-degron pathways > Arg/N-degron pathway > N-terminal modification > arginyl-tRNA-protein transferase (ATE) (2); Protein homeostasis > ubiquitin-proteasome system > N-degron pathways > Arg/N-degron pathway > N-terminal modification > Nt-glutamine amidase (NTAQ) (2); Protein homeostasis > ubiquitin-proteasome system > N-degron pathways > Arg/N-degron pathway > N-terminal modification > Nt-asparagine amidase (NTAN) (2)

Protein homeostasis > ubiquitin-proteasome system > N-degron pathways > Arg/N-degron pathway > N-terminal modification > cysteine oxidase (PCO) (22):
GWHGAZTO093466, GWHGAZTO097227, GWHGAZTO075730, GWHGAZTO018043, GWHGAZTO049013, GWHGAZTO085378, GWHGAZTO015967, GWHGAZTO040880, GWHGAZTO051877, GWHGAZTO055939, GWHGAZTO036479, GWHGAZTO050763, GWHGAZTO005151, GWHGAZTO095652, GWHGAZTO003567, GWHGAZTO067768, GWHGAZTO025792, GWHGAZTO025794, GWHGAZTO046611, GWHGAZTO075737, GWHGAZTO053577, GWHGAZTO098298

Protein homeostasis > ubiquitin-proteasome system > N-degron pathways > Arg/N-degron pathway > N-terminal modification > arginyl-tRNA-protein transferase (ATE) (2):
GWHGAZTO035107, GWHGAZTO084031

Protein homeostasis > ubiquitin-proteasome system > N-degron pathways > Arg/N-degron pathway > N-terminal modification > Nt-glutamine amidase (NTAQ) (2):
- GWHGAZTO034599
- GWHGAZTO083504

Protein homeostasis > ubiquitin-proteasome system > N-degron pathways > Arg/N-degron pathway > N-terminal modification > Nt-asparagine amidase (NTAN) (2):
- GWHGAZTO039652
- GWHGAZTO088414
